7,8-dihydroneopterin triphosphate biosynthesis in Sphingobacterium deserti

Class: Cofactor biosynthesis. Proteins placed by automatic annotation (unreviewed entries).

Sub-pathway: 7,8-dihydroneopterin triphosphate from GTP
Step 1 of 1: GTP cyclohydrolase I (EC 3.5.4.16). Genes: folE (DI53_1551, A0A0B8T121)
  GTP + H2O = 7,8-dihydroneopterin 3'-triphosphate + formate + H(+) [RHEA:17473]
